Map2k6
Organism: Rattus norvegicus (translated from human by orthology)
Evidence: text mining, prediction, high-throughput screens or automatic expansion of pathway diagrams; not curated as such by hand
Identifier: Q925D6

Text-mined or predicted regulation:
1. Phosphorylation at Ser207 by A0A8I6A2T9 [NCI-PID; PMID 11304531, 11309380, 14970210, 15677464, 7592586]; Map3k20 [NCI-PID; PMID 11042189, 14697338]; Gadd45b [NCI-PID; PMID 11175814, 12213961]; Gadd45g [NCI-PID; PMID 11175814, 12213961]; Taok1 [NCI-PID; PMID 17396146, 9786855]; Taok3 [NCI-PID; PMID 17396146, 9786855]; Pkn1 [NCI-PID; PMID 11238375]; Map3k10 [NCI-PID; PMID 9639556]; Prkaca [NCI-PID; PMID 21402774]